MapMan bin: Secondary metabolism > terpenoids > methylerythritol phosphate (MEP) pathway
Species: Salvia bowleyana
Database: MapMan bin assignment (PLAZA 5.0)
Identifier: 9.1.2
Parent bin: Secondary metabolism > terpenoids
Child terms with annotated genes: Secondary metabolism > terpenoids > methylerythritol phosphate (MEP) pathway > 1-deoxy-d-xylulose 5-phosphate import (3); Secondary metabolism > terpenoids > methylerythritol phosphate (MEP) pathway > 1-deoxy-D-xylulose 5-phosphate synthase (DXS) (7); Secondary metabolism > terpenoids > methylerythritol phosphate (MEP) pathway > 1-deoxy-D-xylulose 5-phosphate reductase (DXR) (2); Secondary metabolism > terpenoids > methylerythritol phosphate (MEP) pathway > 4-diphosphocytidyl-2-C-methyl-D-erythritol kinase (1); Secondary metabolism > terpenoids > methylerythritol phosphate (MEP) pathway > 2-C-methyl-D-erythritol 2,4-cyclodiphosphate synthase (1); Secondary metabolism > terpenoids > methylerythritol phosphate (MEP) pathway > 4-hydroxy-3-methylbut-2-enyl diphosphate synthase (1); Secondary metabolism > terpenoids > methylerythritol phosphate (MEP) pathway > 4-hydroxy-3-methylbut-2-enyl diphosphate reductase (3)

Secondary metabolism > terpenoids > methylerythritol phosphate (MEP) pathway > 1-deoxy-d-xylulose 5-phosphate import (3):
SalBow4G1052, SalBow4G2925, SalBow7G3472

Secondary metabolism > terpenoids > methylerythritol phosphate (MEP) pathway > 1-deoxy-D-xylulose 5-phosphate synthase (DXS) (7):
SalBow6G4639, SalBow6G3215, SalBow8G2321, SalBow3G4133, SalBow5G3061, SalBow2G0581, SalBow8G2346

Secondary metabolism > terpenoids > methylerythritol phosphate (MEP) pathway > 1-deoxy-D-xylulose 5-phosphate reductase (DXR) (2):
- SalBow5G0347
- SalBow5G5681

Secondary metabolism > terpenoids > methylerythritol phosphate (MEP) pathway > 4-diphosphocytidyl-2-C-methyl-D-erythritol kinase (1):
- SalBow6G4438

Secondary metabolism > terpenoids > methylerythritol phosphate (MEP) pathway > 2-C-methyl-D-erythritol 2,4-cyclodiphosphate synthase (1):
SalBow8G4511

Secondary metabolism > terpenoids > methylerythritol phosphate (MEP) pathway > 4-hydroxy-3-methylbut-2-enyl diphosphate synthase (1):
- SalBow3G4399

Secondary metabolism > terpenoids > methylerythritol phosphate (MEP) pathway > 4-hydroxy-3-methylbut-2-enyl diphosphate reductase (3):
SalBow6G0842, SalBow6G6275, SalBow6G6810
